Glycerol degradation via glycerol kinase pathway in Anseranas semipalmata

Class: Polyol metabolism. Proteins placed by automatic annotation (unreviewed entries).

Other members. Genes: Gk_0 (ANSSEM_R05983, A0A7K9UNQ3), Gk_1 (ANSSEM_R00717, A0A7K9V952)
